Ribosome 50S subunit in Candidatus Nanohalobia archaeon BNXNv

Genome GCA_029232205.1 (Other_Archaea); 17 of 33 orthologous groups present.

- RplA, Ribosomal protein L1 (COG0081): HBNXNv_0095 (WEL22956.1, 208 aa)
- RplB, Ribosomal protein L2 (COG0090): HBNXNv_1139 (WEL23961.1, 233 aa)
- RplC, Ribosomal protein L3 (COG0087): HBNXNv_1142 (WEL23964.1, 323 aa)
- RplD, Ribosomal protein L4 (COG0088): HBNXNv_1141 (WEL23963.1, 252 aa)
- RplE, Ribosomal protein L5 (COG0094): HBNXNv_1127 (WEL23949.1, 169 aa)
- RplF, Ribosomal protein L6P/L9E (COG0097): HBNXNv_1124 (WEL23946.1, 177 aa)
- RplJ, Ribosomal protein L10 (COG0244): HBNXNv_0094 (WEL22955.1, 332 aa)
- RplK, Ribosomal protein L11 (COG0080): HBNXNv_0096 (WEL22957.1, 165 aa)
- RplM, Ribosomal protein L13 (COG0102): HBNXNv_0992 (WEL23825.1, 142 aa)
- RplN, Ribosomal protein L14 (COG0093): HBNXNv_1130 (WEL23952.1, 132 aa)
- RplP, Ribosomal protein L16/L10AE (COG0197): HBNXNv_1154 (WEL23975.1, 173 aa)
- RplR, Ribosomal protein L18 (COG0256): HBNXNv_1121 (WEL23943.1, 169 aa)
- RplV, Ribosomal protein L22 (COG0091): HBNXNv_1137 (WEL23959.1, 136 aa)
- RplW, Ribosomal protein L23 (COG0089): HBNXNv_1140 (WEL23962.1, 89 aa)
- RplX, Ribosomal protein L24 (COG0198): HBNXNv_1129 (WEL23951.1, 223 aa)
- RpmC, Ribosomal protein L29 (COG0255): HBNXNv_1135 (WEL23957.1, 65 aa)
- RpmD, Ribosomal protein L30/L7E (COG1841): HBNXNv_1119 (WEL23941.1, 115 aa)
Not found in this genome: RplI (COG0359), RplL (COG0222), RplO (COG0200), RplQ (COG0203), RplS (COG0335), RplT (COG0292), RplU (COG0261), RplY (COG1825), RpmA (COG0211), RpmB (COG0227), RpmE (COG0254), RpmF (COG0333), RpmG (COG0267), RpmH (COG0230), RpmI (COG0291), RpmJ (COG0257)
